Threonine and Lysine Metabolism in Clostridium frigidicarnis DSM 12271
Subsystem of EMBL GEMs Clostridium frigidicarnis DSM 12271, a genome-scale metabolic model of Clostridium frigidicarnis DSM 12271. It holds 12 reactions and 16 genes.
The model file names no subsystems; reactions are grouped by the subsystem or pathway that their identifiers have in BiGG, VMH, KEGG or MetaCyc, so a group may be only a fragment of its pathway.

1. Aspartate kinase (ASPK), EC 2.7.2.4
   L-Aspartate + ATP ⇌ 4-Phospho-L-aspartate + ADP  (cytosol)
   Genes: WP_090039311.1 or WP_090041379.1

2. Homoserine dehydrogenase (NADPH) (HSDy), EC 1.1.1.3
   L-Homoserine + Nicotinamide adenine dinucleotide phosphate ⇌ L-Aspartate 4-semialdehyde + H+ + Nicotinamide adenine dinucleotide phosphate - reduced  (cytosol)
   Genes: WP_090041339.1 or WP_090043142.1

3. Dihydrodipicolinate synthase (DHDPS)
   L-Aspartate 4-semialdehyde + Pyruvate → 2,3-Dihydrodipicolinate + H+ + 2 H2O  (cytosol)
   Genes: WP_090039290.1

4. Dihydrodipicolinate reductase (NADPH) (DHDPRy), EC 1.3.1.26
   2,3-Dihydrodipicolinate + H+ + Nicotinamide adenine dinucleotide phosphate - reduced → Nicotinamide adenine dinucleotide phosphate + 2,3,4,5-Tetrahydrodipicolinate  (cytosol)
   Genes: WP_090039291.1

5. Tetrahydrodipicolinate succinylase (THDPS), EC 2.3.1.117
   H2O + Succinyl-CoA + 2,3,4,5-Tetrahydrodipicolinate → Coenzyme A + N-Succinyl-2-L-amino-6-oxoheptanedioate  (cytosol)
   Genes: WP_090037487.1

6. Succinyldiaminopimelate transaminase (SDPTA), EC 2.6.1.17
   2-Oxoglutarate + N-Succinyl-LL-2,6-diaminoheptanedioate ⇌ L-Glutamate + N-Succinyl-2-L-amino-6-oxoheptanedioate  (cytosol)
   Genes: WP_090042094.1

7. Homoserine kinase (HSK), EC 2.7.1.39
   ATP + L-Homoserine → ADP + H+ + O-Phospho-L-homoserine  (cytosol)
   Genes: WP_090041337.1

8. Threonine synthase (THRS), EC 4.2.3.1
   H2O + O-Phospho-L-homoserine → Phosphate + L-Threonine  (cytosol)
   Genes: WP_090041377.1

9. Succinyl-diaminopimelate desuccinylase (SDPDS), EC 3.5.1.18
   H2O + N-Succinyl-LL-2,6-diaminoheptanedioate → LL-2,6-Diaminoheptanedioate + Succinate  (cytosol)
   Genes: WP_090040947.1 or WP_090042347.1

10. Diaminopimelate epimerase (DAPE), EC 5.1.1.7
   LL-2,6-Diaminoheptanedioate ⇌ Meso-2,6-Diaminoheptanedioate  (cytosol)
   Genes: WP_090039188.1 or WP_090042923.1

11. Diaminopimelate decarboxylase (DAPDC), EC 4.1.1.20
   Meso-2,6-Diaminoheptanedioate + H+ → CO2 + L-Lysine  (cytosol)
   Genes: WP_090041070.1

12. Lysine decarboxylase (LYSDC), EC 4.1.1.18
   H+ + L-Lysine → 1,5-Diaminopentane + CO2  (cytosol)
   Genes: WP_090039247.1

Genes: WP_090039311.1, WP_090041379.1, WP_090041070.1, WP_090039188.1, WP_090042923.1, WP_090039291.1, WP_090039290.1, WP_090041339.1, WP_090043142.1, WP_090041337.1, WP_090039247.1, WP_090040947.1, WP_090042347.1, WP_090042094.1, WP_090037487.1, WP_090041377.1